A KEGG organism pathway
Organism: Papilio polytes (common Mormon) (Eukaryotes > Animals > Insects > Lepidoptera)
The steps and any description are KEGG's general ones. This genome's genes are matched to them by orthology.

Genes
Egfr (106104475): epidermal growth factor receptor [K04361; EC 2.7.10.1]
106102677: lysosome membrane protein 2 [K13885]
dsb (106109589): scavenger receptor class B member 1 [K13885]
106109610: scavenger receptor class B member 1-like isoform X1 [K13885]
SCRB4 (106111480): protein croquemort-like [K13885]
SCRB3 (106111603): protein croquemort-like isoform X1 [K13885]
106104019: CD151 antigen-like [K06508]
106110027: lysosome-associated membrane glycoprotein 1-like [K06528]
106099781: venom dipeptidyl peptidase 4-like [K01278; EC 3.4.14.5]
106103415: venom dipeptidyl peptidase 4-like [K01278; EC 3.4.14.5]
Ist1 (106102286): IST1 homolog isoform X1 [K19476]
Chmp1 (106100824): charged multivesicular body protein 1b [K12197]
shrb (106110029): charged multivesicular body protein 4b [K12194]
106101257: charged multivesicular body protein 7 isoform X1 [K15053]
Vps4 (106106273): vacuolar protein sorting-associated protein 4A [K12196]
106100874: leukocyte surface antigen CD53-like isoform X1 [K06497]
106104246: leukocyte surface antigen CD53-like [K06497]
106104860: CD63 antigen-like isoform X1 [K06497]
106105238: CD63 antigen-like [K06497]
106105272: CD63 antigen-like [K06497]
106105283: tetraspanin-4-like [K06497]
TSG101 (106102453): tumor susceptibility gene 101 protein [K12183]

Name of this pathway: Virion - Hepatitis viruses - Papilio polytes (common Mormon)
KEGG pathway ppot03272
Class: Genetic Information Processing > Information processing in viruses
